Protein homeostasis > ubiquitin-proteasome system > ubiquitin-fold protein conjugation > RUB/NEDD8 conjugation (neddylation) > RUB activating E1 heterodimer > large component ECR1
Quercus lobata, MapMan bin assignment (PLAZA 5.0)

Identifier: 19.2.2.3.2.1
Parent bin: Protein homeostasis > ubiquitin-proteasome system > ubiquitin-fold protein conjugation > RUB/NEDD8 conjugation (neddylation) > RUB activating E1 heterodimer

Genes assigned to this bin (2):
- QL05p054428
- ECR1 (E1 C-terminal related 1)
